L-threonine biosynthesis in Brenneria roseae subsp. americana

Class: Amino-acid biosynthesis. Proteins placed by automatic annotation (unreviewed entries).

Sub-pathway: L-threonine from L-aspartate
Step 1 of 5: aspartate kinase (EC 2.7.2.4). Genes: B4923_00050 (A0A2U1U1L8)
  L-aspartate + ATP = 4-phospho-L-aspartate + ADP [RHEA:23776]
Step 1 of 5: aspartate kinase (EC 2.7.2.4); homoserine dehydrogenase (EC 1.1.1.3). Genes: metL (B4923_19115, A0A2U1TJX3), B4923_00550 (A0A2U1U1Y2)
  L-aspartate + ATP = 4-phospho-L-aspartate + ADP [RHEA:23776]
  L-homoserine + NAD(+) = L-aspartate 4-semialdehyde + NADH + H(+) [RHEA:15757]
  L-homoserine + NADP(+) = L-aspartate 4-semialdehyde + NADPH + H(+) [RHEA:15761]
Step 2 of 5: aspartate-semialdehyde dehydrogenase (EC 1.2.1.11). Genes: asd (B4923_13040, A0A2U1TQR7)
  L-aspartate 4-semialdehyde + phosphate + NADP(+) = 4-phospho-L-aspartate + NADPH + H(+) [RHEA:24284]
Step 4 of 5: homoserine kinase (EC 2.7.1.39). Genes: thrB (B4923_00555, A0A2U1U1X4)
  L-homoserine + ATP = O-phospho-L-homoserine + ADP + H(+) [RHEA:13985]
Step 5 of 5: threonine synthase (EC 4.2.3.1). Genes: B4923_00560 (A0A2U1U1W3)
  O-phospho-L-homoserine + H2O = L-threonine + phosphate [RHEA:10840]
